Organism: Streptomyces murinus. Proteins placed by automatic annotation (unreviewed entries).

Member: thymidylate synthase (FAD) (EC 2.1.1.148). Genes: thyX (HDA42_005584, A0A7W3NU45)
  dUMP + (6R)-5,10-methylene-5,6,7,8-tetrahydrofolate + NADPH + H(+) = dTMP + (6S)-5,6,7,8-tetrahydrofolate + NADP(+) [RHEA:29043]

Pathway: dTTP biosynthesis (pyrimidine metabolism) in Streptomyces murinus.
